# Efferocytosis - Mizuhopecten yessoensis (Yesso scallop)
KEGG pathway myi04148
Organism: Mizuhopecten yessoensis (Yesso scallop) (Eukaryotes > Animals > other Protostomes > Mollusks)
Projected from a reference pathway through KEGG orthologs, so not all of it need apply to this organism.
Class: Cellular Processes > Transport and catabolism

## Interactions and regulation (reference wiring, genes placed by orthology)
  110452312 [CASP3] activates 110452200 [XKR4_6_7]/110452843 [XKR4_6_7].
  110452312 [CASP3] inhibits 110449526 [DRS2]/110444856 [ATP11].
  110452200 [XKR4_6_7]/110452843 [XKR4_6_7] changes state to Phosphatidylserine.
  Phosphatidylserine binds 110450392 [MFGE8] group (110450392 [MFGE8], 110458303 [MFGE8], 110458331 [MFGE8], 110454282 [MFGE8], 110459991 [MFGE8]) and 110448850 [STAB2].
  110448850 [STAB2] binds 110463586 [GULP1].
  110463586 [GULP1] activates 110459605 [RAC1]/110453883 [RAC1]/110444917 [RAC1].
  110459605 [RAC1]/110453883 [RAC1]/110444917 [RAC1] activates 110442797 [ABCA1]/110442822 [ABCA1].
  110449526 [DRS2]/110444856 [ATP11] binds 110450038 [TMEM30].
  110449526 [DRS2]/110444856 [ATP11] changes state to Phosphatidylserine.
  110460161 [ANO7] changes state to Phosphatidylserine.
  110460456 [CALR] binds 110449370 [LRP1].
  110449370 [LRP1] binds 110463586 [GULP1].
  110443300 [PTK2] phosphorylates 110467508 [BCAR1].
  110467508 [BCAR1] binds 110450258 [CRK].
  110450258 [CRK] activates 110464388 [DOCK1] by binding.
  110464388 [DOCK1] activates 110459605 [RAC1]/110453883 [RAC1]/110444917 [RAC1].
  110458976 [MEGF10_11] binds 110463586 [GULP1].
  110446410 [JAK2] phosphorylates 110461316 [ERK].
  110462626 [MAP2K1] phosphorylates 110461316 [ERK].
  110461316 [ERK] indirectly induces expression of 110451344 [PTGS2] and 110462070 [ATP2A].
  110451344 [PTGS2] indirectly activates Prostaglandin E2.
  Prostaglandin E2 activates 110456286 [PTGER4] group (110456286 [PTGER4], 110456288 [PTGER4], 110449221 [PTGER4], 110464204 [PTGER4], 110443593 [PTGER4], 110448675 [PTGER4], 110443654 [PTGER4], 110461566 [PTGER4], 110440979 [PTGER4], 110442837 [PTGER4]).
  110456286 [PTGER4] group indirectly activates 110452284 [CREB1].
  110462070 [ATP2A] indirectly inhibits 110448224 [CAMK2].
  110448224 [CAMK2] phosphorylates 110452642 [P38].
  110452642 [P38] phosphorylates 110443430 [MAPKAPK2].
  110443430 [MAPKAPK2] changes state to 110458666 [ALOX5] group (110458666 [ALOX5], 110458669 [ALOX5], 110458670 [ALOX5], 110458673 [ALOX5], 110458677 [ALOX5], 110458678 [ALOX5], 110457778 [ALOX5], 110457288 [ALOX5]) (phosphorylation).
  110461895 [ELMO1] binds 110464388 [DOCK1].
  110450762 [RAB5C] binds 110450131 [VPS3] group (110450131 [VPS3], 110449374 [VPS8], 110451669 [VPS11], 110463599 [VPS16], 110461957 [VPS18], 110445820 [VPS33A]).
  110464110 [DUSP2S]/110463401 [DUSP2S]/110443409 [DUSP2S] inhibits 110461316 [ERK].
  NAD+ activates 110460060 [SIRT1].
  110460060 [SIRT1] activates 110442460 [PBX1].
  110459462 [PQLC2] changes state to L-Arginine.
  110451669 [VPS11] group (110451669 [VPS11], 110463599 [VPS16], 110461957 [VPS18], 110445820 [VPS33A], 110455936 [VPS39], 110451082 [VPS41], 110455283 [VPS41]) binds 110461207 [RAB7A].
  110447511 [LIPA]/110447448 [LIPA] activates 110455413 [NR1C3].
  110466862 [LYPLA3] activates 110455413 [NR1C3].
  110455413 [NR1C3] binds 110463383 [RXRA].
  110455413 [NR1C3] induces expression of 110450392 [MFGE8] group.

## Genes
  110452312: caspase-3-like [K02187; EC 3.4.22.56]
  110446693: caspase-3-like [K04397; EC 3.4.22.60]
  110467497: caspase-7-like [K04397; EC 3.4.22.60]
  110466240: caspase-3-like [K04397; EC 3.4.22.60]
  110458747: caspase-7-like [K04397; EC 3.4.22.60]
  110445959: caspase-3-like [K04397; EC 3.4.22.60]
  110445960: caspase-3-like isoform X1 [K04397; EC 3.4.22.60]
  110464686: caspase-3-like isoform X1 [K04397; EC 3.4.22.60]
  110463353: caspase-7-like [K04397; EC 3.4.22.60]
  110450209: caspase-3-like [K04397; EC 3.4.22.60]
  110462768: uncharacterized protein LOC110462768 [K04397; EC 3.4.22.60]
  110467369: caspase-3-like [K04397; EC 3.4.22.60]
  110446543: sphingosine kinase 1-like isoform X1 [K04718; EC 2.7.1.91]
  110446157: 85/88 kDa calcium-independent phospholipase A2-like [K16343; EC 3.1.1.4]
  110442797: ATP-binding cassette sub-family A member 7-like isoform X1 [K05641]
  110442822: ATP-binding cassette sub-family A member 1-like [K05641]
  110449224: ADAM 17-like protease isoform X1 [K06059; EC 3.4.24.86]
  110456857: ADAM 17-like protease [K06059; EC 3.4.24.86]
  110453479: disintegrin and metalloproteinase domain-containing protein 17-like [K06059; EC 3.4.24.86]
  110445809: ADAM 17-like protease isoform X1 [K06059; EC 3.4.24.86]
  110458138: ADAM 17-like protease [K06059; EC 3.4.24.86]
  110465949: disintegrin and metalloproteinase domain-containing protein 10-like isoform X1 [K06704; EC 3.4.24.81]
  110466983: disintegrin and metalloproteinase domain-containing protein 10-like [K06704; EC 3.4.24.81]
  110450489: disintegrin and metalloproteinase domain-containing protein 10-like [K06704; EC 3.4.24.81]
  110457318: disintegrin and metalloproteinase domain-containing protein 10-like [K06704; EC 3.4.24.81]
  110460212: aryl hydrocarbon receptor nuclear translocator homolog isoform X1 [K09097]
  110446410: uncharacterized protein LOC110446410 [K04447; EC 2.7.10.2]
  110461316: mitogen-activated protein kinase 1-like [K04371; EC 2.7.11.24]
  110455413: nuclear hormone receptor E75-like [K08530]
  110463383: retinoic acid receptor RXR-like isoform X1 [K08524]
  110450392: EGF-like repeat and discoidin I-like domain-containing protein 3 [K17253]
  110458303: lactadherin-like [K17253]
  110458331: lactadherin-like [K17253]
  110454282: uncharacterized protein LOC110454282 [K17253]
  110459991: lactadherin-like isoform X1 [K17253]
  110462626: dual specificity mitogen-activated protein kinase kinase 1-like isoform X1 [K04368; EC 2.7.12.2]
  110451344: prostaglandin G/H synthase 2-like [K11987; EC 1.14.99.1]
  110456286: prostaglandin E2 receptor EP4 subtype-like [K04261]
  110456288: prostaglandin E2 receptor EP4 subtype-like [K04261]
  110449221: prostaglandin E2 receptor EP4 subtype-like isoform X1 [K04261]
  110464204: prostaglandin E2 receptor EP4 subtype-like [K04261]
  110443593: prostaglandin E2 receptor EP4 subtype-like [K04261]
  110448675: prostaglandin E2 receptor EP4 subtype-like [K04261]
  110443654: prostaglandin E2 receptor EP4 subtype-like [K04261]
  110461566: prostaglandin E2 receptor EP4 subtype-like [K04261]
  110440979: prostaglandin E2 receptor EP4 subtype-like [K04261]
  110442837: prostaglandin E2 receptor EP4 subtype-like isoform X1 [K04261]
  110452284: cAMP-responsive element modulator-like isoform X1 [K05870]
  110462070: calcium-transporting ATPase sarcoplasmic/endoplasmic reticulum type-like isoform X1 [K05853; EC 7.2.2.10]
  110448224: calcium/calmodulin-dependent protein kinase type II delta chain-like isoform X1 [K04515; EC 2.7.11.17]
  110452642: mitogen-activated protein kinase 14-like [K04441; EC 2.7.11.24]
  110443430: MAP kinase-activated protein kinase 2-like [K04443; EC 2.7.11.1]
  110458666: allene oxide synthase-lipoxygenase protein-like isoform X1 [K00461; EC 1.13.11.34]
  110458669: allene oxide synthase-lipoxygenase protein-like [K00461; EC 1.13.11.34]
  110458670: allene oxide synthase-lipoxygenase protein-like [K00461; EC 1.13.11.34]
  110458673: arachidonate 5-lipoxygenase-like isoform X1 [K00461; EC 1.13.11.34]
  110458677: allene oxide synthase-lipoxygenase protein-like isoform X1 [K00461; EC 1.13.11.34]
  110458678: arachidonate 5-lipoxygenase-like [K00461; EC 1.13.11.34]
  110457778: allene oxide synthase-lipoxygenase protein-like [K00461; EC 1.13.11.34]
  110457288: arachidonate 5-lipoxygenase-like isoform X1 [K00461; EC 1.13.11.34]
  110464110: dual specificity protein phosphatase 4-like [K04459; EC 3.1.3.16, 3.1.3.48]
  110463401: mucin-5AC-like isoform X1 [K04459; EC 3.1.3.16, 3.1.3.48]
  110443409: dual specificity protein phosphatase 7-like [K04459; EC 3.1.3.16, 3.1.3.48]
  110460161: anoctamin-7-like isoform X1 [K19501]
  110452200: XK-related protein 6-like [K26811]
  110452843: uncharacterized protein LOC110452843 [K26811]
  110449526: probable phospholipid-transporting ATPase IA isoform X1 [K14802; EC 7.6.2.1]
  110444856: probable phospholipid-transporting ATPase IF isoform X1 [K26934; EC 7.6.2.1]
  110450038: cell cycle control protein 50A-like isoform X1 [K26935]
  110448850: stabilin-2-like isoform X1 [K19013]
  110443300: focal adhesion kinase 1-like isoform X1 [K05725; EC 2.7.10.2]
  110467508: enhancer of filamentation 1-like isoform X1 [K05726]
  110450258: adapter molecule Crk-like isoform X1 [K04438]
  110461895: engulfment and cell motility protein 1-like [K12366]
  110464388: dedicator of cytokinesis protein 1-like isoform X1 [K13708]
  110459605: cell division control protein 42 homolog [K04392]
  110453883: ras-related C3 botulinum toxin substrate 1 [K04392]
  110444917: ras-related C3 botulinum toxin substrate 1-like [K04392]
  110460456: calreticulin-like [K08057]
  110449370: prolow-density lipoprotein receptor-related protein 1-like isoform X1 [K04550]
  110458976: multiple epidermal growth factor-like domains protein 11 isoform X1 [K24068]
  110463586: cell death protein 6-like isoform X1 [K23285]
  110450762: ras-related protein Rab5-like [K07889]
  110450131: transforming growth factor-beta receptor-associated protein 1-like [K20177]
  110449374: vacuolar protein sorting-associated protein 8 homolog isoform X1 [K20178]
  110451669: vacuolar protein sorting-associated protein 11 homolog [K20179]
  110463599: vacuolar protein sorting-associated protein 16 homolog [K20180]
  110461957: vacuolar protein sorting-associated protein 18 homolog [K20181]
  110445820: vacuolar protein sorting-associated protein 33A-like isoform X1 [K20182]
  110464888: ras-related protein Rab-14 [K07881]
  110447039: ras-related protein Rab-14-like [K07881]
  110455936: vam6/Vps39-like protein isoform X1 [K20183]
  110451082: vacuolar protein sorting-associated protein 41 homolog isoform X1 [K20184]
  110455283: vacuolar protein sorting-associated protein 41 homolog [K20184]
  110461207: ras-related protein Rab-7a [K07897; EC 3.6.5.2]
  110459462: lysosomal amino acid transporter 1 homolog [K23678]
  110452683: arginase-1-like [K01476; EC 3.5.3.1]
  110444433: arginase-1-like [K01476; EC 3.5.3.1]
  110454224: ornithine decarboxylase-like [K01581; EC 4.1.1.17]
  110451912: ornithine decarboxylase-like [K01581; EC 4.1.1.17]
  110452741: ornithine decarboxylase-like isoform X1 [K01581; EC 4.1.1.17]
  110452742: ornithine decarboxylase-like [K01581; EC 4.1.1.17]
  110452770: ornithine decarboxylase-like [K01581; EC 4.1.1.17]
  110452784: ornithine decarboxylase-like [K01581; EC 4.1.1.17]
  110466102: ornithine decarboxylase 1-like [K01581; EC 4.1.1.17]
  110447233: cholesterol 25-hydroxylase-like protein 1, member 2 [K10223; EC 1.14.99.38]
  110455884: cholesterol 25-hydroxylase-like [K10223; EC 1.14.99.38]
  110460101: carnitine O-palmitoyltransferase 1, liver isoform-like [K08765; EC 2.3.1.21]
  110447704: carnitine O-palmitoyltransferase 1, liver isoform-like isoform X1 [K08765; EC 2.3.1.21]
  110462824: carnitine O-palmitoyltransferase 1, liver isoform-like isoform X1 [K08765; EC 2.3.1.21]
  110454455: cytochrome b-c1 complex subunit Rieske, mitochondrial-like [K00411; EC 7.1.1.8]
  110460060: NAD-dependent protein deacetylase sirtuin-1-like isoform X1 [K11411; EC 2.3.1.286]
  110442460: pre-B-cell leukemia transcription factor 1-like isoform X1 [K09355]
  110447511: lysosomal acid lipase/cholesteryl ester hydrolase-like [K01052; EC 3.1.1.13]
  110447448: gastric triacylglycerol lipase-like [K01052; EC 3.1.1.13]
  110466862: group XV phospholipase A2-like [K06129; EC 3.1.1.5]
  110464558: solute carrier family 2, facilitated glucose transporter member 3-like [K07299]
  110464559: solute carrier family 2, facilitated glucose transporter member 1-like [K07299]
  110464608: glucose transporter type 1-like [K07299]
  110460795: solute carrier family 2, facilitated glucose transporter member 1-like isoform X1 [K07299]
  110455301: tyrosine-protein phosphatase non-receptor type 11-like isoform X1 [K07293; EC 3.1.3.48]
